Organism: Aurantimonas endophytica. Proteins placed by automatic annotation (unreviewed entries).

Sub-pathway: FMN from riboflavin (ATP route)
Step 1 of 1: riboflavin kinase (EC 2.7.1.26); FAD synthase (EC 2.7.7.2). Genes: GGR03_001937 (A0A7W6HD44)
  riboflavin + ATP = FMN + ADP + H(+) [RHEA:14357]
  FMN + ATP + H(+) = FAD + diphosphate [RHEA:17237]

Pathway: FMN biosynthesis (cofactor biosynthesis) in Aurantimonas endophytica.
